CDP-diacylglycerol biosynthesis in Actinomarinicola tropica

Class: Phospholipid metabolism. Proteins placed by automatic annotation (unreviewed entries).

Sub-pathway: CDP-diacylglycerol from sn-glycerol 3-phosphate
Step 3 of 3: phosphatidate cytidylyltransferase (EC 2.7.7.41). Genes: GH723_06940 (A0A5Q2RNU0)
  a 1,2-diacyl-sn-glycero-3-phosphate + CTP + H(+) = a CDP-1,2-diacyl-sn-glycerol + diphosphate [RHEA:16229]
